Myo-inositol biosynthesis in Lachnellula cervina

Class: Polyol metabolism. Proteins placed by automatic annotation (unreviewed entries).

Sub-pathway: myo-inositol from D-glucose 6-phosphate
Step 1 of 2: inositol-3-phosphate synthase (EC 5.5.1.4). Genes: ino1 (LCER1_G001286, A0A7D8UU89)
  D-glucose 6-phosphate = 1D-myo-inositol 3-phosphate [RHEA:10716]
